# Motor proteins - Charadrius vociferus (killdeer)
KEGG pathway cvf04814
Organism: Charadrius vociferus (killdeer) (Eukaryotes > Animals > Birds > other Neoaves)
The steps and any description are KEGG's general ones. This genome's genes are matched to them by orthology.
Class: Cellular Processes > Cell motility

Genes
  DYNC1H1 (104291796): LOW QUALITY PROTEIN: cytoplasmic dynein 1 heavy chain 1 [K10413]
  DYNC2H1 (104290320): cytoplasmic dynein 2 heavy chain 1 [K10414]
  DYNC1I2 (104294886): cytoplasmic dynein 1 intermediate chain 2 isoform X1 [K10415]
  DYNC1I1 (104295596): cytoplasmic dynein 1 intermediate chain 1 [K10415]
  DYNC1LI1 (104292574): cytoplasmic dynein 1 light intermediate chain 1 [K10416]
  DYNC1LI2 (104283240): cytoplasmic dynein 1 light intermediate chain 2 [K10416]
  DYNC2LI1 (104282535): cytoplasmic dynein 2 light intermediate chain 1 [K10417]
  DYNLL1 (104289624): dynein light chain 1, cytoplasmic [K10418]
  104289626: dynein light chain 1, cytoplasmic [K10418]
  DYNLL2 (104283300): dynein light chain 2, cytoplasmic [K10418]
  DYNLRB2 (104291198): dynein light chain roadblock-type 2 [K10419]
  DYNLRB1 (104292704): dynein light chain roadblock-type 1 [K10419]
  DYNLT3 (104289423): dynein light chain Tctex-type 3 [K10420]
  DYNLT1 (104284036): dynein light chain Tctex-type 1 isoform X1 [K10420]
  DYNLT2 (104292148): tctex1 domain-containing protein 3 [K25419]
  DYNLT4 (104286114): tctex1 domain-containing protein 4 [K25420]
  DYNLT5 (104285537): tctex1 domain-containing protein 1 [K25421]
  DNAH7 (104291027): dynein heavy chain 7, axonemal [K10408]
  DNAH17 (104283148): dynein heavy chain 17, axonemal [K10408]
  DNAH5 (104285316): LOW QUALITY PROTEIN: dynein heavy chain 5, axonemal [K10408]
  DNAH3 (104287818): dynein heavy chain 3, axonemal [K10408]
  DNAH1 (104291965): dynein heavy chain 1, axonemal [K10408]
  DNAH11 (104281559): LOW QUALITY PROTEIN: dynein heavy chain 11, axonemal [K10408]
  DNAH10 (104282250): dynein heavy chain 10, axonemal [K10408]
  DNAH8 (104282374): dynein heavy chain 8, axonemal [K10408]
  104287238: dynein heavy chain 5, axonemal-like [K10408]
  DNAH9 (104294712): dynein heavy chain 9, axonemal [K10408]
  DNAH12 (104295927): dynein heavy chain 12, axonemal [K10408]
  DNAI1 (104290637): dynein intermediate chain 1, axonemal [K10409]
  DNAI2 (104287806): dynein intermediate chain 2, axonemal [K11143]
  DNAI3 (104286305): LOW QUALITY PROTEIN: WD repeat-containing protein 63 [K24722]
  DNAI4 (104285536): WD repeat-containing protein 78 [K24723]
  DNALI1 (104281826): axonemal dynein light intermediate polypeptide 1 [K10410]
  DNAL1 (104284113): dynein light chain 1, axonemal [K10411]
  DNAL4 (104283623): dynein light chain 4, axonemal [K10412]
  DCTN1 (104286980): dynactin subunit 1 [K04648]
  DCTN2 (104288524): dynactin subunit 2 [K10424]
  DCTN3 (104290635): dynactin subunit 3 [K10425]
  DCTN4 (104293154): dynactin subunit 4 [K10426]
  DCTN5 (104295050): dynactin subunit 5 [K10427]
  DCTN6 (104287143): dynactin subunit 6 [K10428]
  104294623: alpha-centractin [K16575]
  ACTR10 (104294367): actin-related protein 10 [K16576]
  CAPZA1 (104289486): F-actin-capping protein subunit alpha-1 [K10364]
  CAPZA2 (104288300): F-actin-capping protein subunit alpha-2 [K10364]
  CAPZA3 (104281719): LOW QUALITY PROTEIN: F-actin-capping protein subunit alpha-3 [K10364]
  CAPZB (104290810): F-actin-capping protein subunit beta isoform X1 [K10365]
  BICDL1 (104289653): bicaudal D-related protein 1 [K16756]
  104282128: protein Hook homolog 3-like [K16536]
  HOOK3 (104284915): protein Hook homolog 3 [K16536]
  104292329: tubulin alpha-1B chain-like [K07374]
  104283170: tubulin alpha-8 chain [K07374]
  104285407: tubulin alpha-5 chain [K07374]
  104285419: tubulin alpha-5 chain-like [K07374]
  104281612: tubulin alpha-4 chain-like [K07374]
  TUBA8 (104281613): LOW QUALITY PROTEIN: tubulin alpha-8 chain [K07374]
  104285871: tubulin alpha-3 chain [K07374]
  104284617: tubulin alpha-1D chain-like isoform X1 [K07374]
  TUBAL3 (104284663): LOW QUALITY PROTEIN: tubulin alpha chain-like 3 [K07374]
  104284793: tubulin alpha-1A chain [K07374]
  104284810: tubulin alpha-1A chain-like [K07374]
  TUBB3 (104291133): tubulin beta-3 chain [K07375]
  104291255: tubulin beta-7 chain-like [K07375]
  TUBB6 (104290018): tubulin beta-6 chain [K07375]
  TUBB4B (104283779): tubulin beta-4B chain [K07375]
  104286634: tubulin beta-2 chain [K07375]
  104286635: LOW QUALITY PROTEIN: tubulin beta-2 chain-like [K07375]
  TUBB1 (104293919): tubulin beta-1 chain isoform X1 [K07375]
  TUBG1 (104295995): tubulin gamma-1 chain [K10389]
  TUBD1 (104284359): tubulin delta chain isoform X1 [K10390]
  TUBE1 (104294064): tubulin epsilon chain [K10391]
  KIF5C (104287633): kinesin heavy chain isoform 5C [K10396; EC 5.6.1.3]
  KIF5B (104295370): kinesin-1 heavy chain [K10396; EC 5.6.1.3]
  KLC1 (104291781): kinesin light chain 1 isoform X1 [K10407]
  KLC4 (104295139): kinesin light chain 4 [K10407]
  KIF3A (104291970): kinesin-like protein KIF3A [K10394]
  KIF3B (104293857): kinesin-like protein KIF3B isoform X1 [K20196]
  KIFAP3 (104293327): LOW QUALITY PROTEIN: kinesin-associated protein 3 [K25388]
  KIF3C (104291171): kinesin-like protein KIF3C [K20197]
  KIF17 (104289412): LOW QUALITY PROTEIN: kinesin-like protein KIF17 [K20198]
  KIF1B (104290463): kinesin-like protein KIF1B isoform X1 [K10392]
  KIF1A (104293569): LOW QUALITY PROTEIN: kinesin-like protein KIF1A [K10392]
  KIF13B (104295681): kinesin-like protein KIF13B [K17914]
  KIF13A (104295981): kinesin-like protein KIF13A [K17914]
  KIF14 (104286348): kinesin-like protein KIF14 [K17915]
  KIF16B (104283264): kinesin-like protein KIF16B [K17916]
  STARD9 (104289088): stAR-related lipid transfer protein 9 [K16491]
  KIF4A (104283496): chromosome-associated kinesin KIF4A [K10395]
  KIF7 (104287441): kinesin-like protein KIF7 [K18806]
  KIF21B (104283198): kinesin-like protein KIF21B [K24185]
  KIF21A (104284855): kinesin-like protein KIF21A [K24185]
  KIF27 (104291284): kinesin-like protein KIF27 [K24186]
  KIF11 (104289776): kinesin-like protein KIF11 [K10398]
  KIF20B (104289794): kinesin-like protein KIF20B [K10402]
  104293290: kinesin-like protein KIF20A [K10402]
  KIF20A (104293842): kinesin-like protein KIF20A [K10402]
  KIF23 (104292675): kinesin-like protein KIF23 [K17387]
  CENPE (104286882): centromere-associated protein E [K11498]
  KIF18A (104293194): kinesin-like protein KIF18A [K10401]
  KIF18B (104285300): kinesin-like protein KIF18B [K26156]
  KIF19 (104287330): kinesin-like protein KIF19 [K26157]
  KIF9 (104289688): kinesin-like protein KIF9 [K10397]
  KIF6 (104282376): kinesin-like protein KIF6 [K10397]
  KIF26A (104283210): kinesin-like protein KIF26A [K10404]
  KIF26B (104294098): kinesin-like protein KIF26B [K10404]
  KIF15 (104295291): kinesin-like protein KIF15 [K10400]
  104292653: kinesin-like protein KIF2A isoform X1 [K10393]
  KIF2C (104286115): kinesin-like protein KIF2C [K10393]
  KIF24 (104290616): kinesin-like protein KIF24 [K10393]
  KIF2A (104295722): kinesin-like protein KIF2A isoform X1 [K10393]
  KIFC3 (104294844): kinesin-like protein KIFC3 [K10406]
  KIF25 (104292142): kinesin-like protein KIF25 [K18627]
  MYO1D (104285294): unconventional myosin-Id [K10356]
  MYO1F (104290085): LOW QUALITY PROTEIN: unconventional myosin-If [K10356]
  MYO1H (104282236): unconventional myosin-Ih [K10356]
  MYO1A (104284480): unconventional myosin-Ia [K10356]
  MYO1C (104286556): unconventional myosin-Ic [K10356]
  104287042: LOW QUALITY PROTEIN: unconventional myosin-Ig-like [K10356]
  MYO1E (104287115): unconventional myosin-Ie [K10356]
  MYO1B (104290961): unconventional myosin-Ib isoform X1 [K10356]
  MYO3A (104291344): myosin-IIIa [K08834; EC 2.7.11.1]
  MYO3B (104294949): LOW QUALITY PROTEIN: myosin-IIIb [K08834; EC 2.7.11.1]
  MYO5B (104282856): unconventional myosin-Vb [K10357]
  104289044: unconventional myosin-Vb-like [K10357]
  MYO5C (104287101): unconventional myosin-Vc [K10357]
  MYO5A (104287102): unconventional myosin-Va [K10357]
  MYO6 (104295944): LOW QUALITY PROTEIN: unconventional myosin-VI [K10358]
  MYO7A (104283077): unconventional myosin-VIIa [K10359]
  MYO7B (104282249): unconventional myosin-VIIb [K21868]
  MYO9B (104295408): LOW QUALITY PROTEIN: unconventional myosin-IXb [K10360]
  MYO9A (104295783): unconventional myosin-IXa [K10360]
  MYO10 (104285307): unconventional myosin-X [K12559]
  104294962: unconventional myosin-X-like [K12559]
  MYO15A (104289590): LOW QUALITY PROTEIN: unconventional myosin-XV [K10361]
  104281865: unconventional myosin-XVB-like [K10361]
  MYO16 (104292725): LOW QUALITY PROTEIN: unconventional myosin-XVI [K17481]
  MYO18A (104291628): LOW QUALITY PROTEIN: unconventional myosin-XVIIIa [K10362]
  MYO18B (104290106): unconventional myosin-XVIIIb [K10362]
  MYO19 (104291877): unconventional myosin-XIX [K25838]
  MYH15 (104287709): myosin-15 isoform X1 [K24220]
  MYH7B (104292677): myosin-7B [K24220]
  104285576: myosin heavy chain, skeletal muscle, adult-like [K24220]
  104286671: myosin-3-like isoform X1 [K24220]
  MYH13 (104286676): myosin-13 [K24220]
  104286677: myosin-3 [K24220]
  104294708: myosin heavy chain, skeletal muscle, adult-like [K24220]
  104294716: myosin heavy chain, skeletal muscle, adult-like [K24220]
  104295654: myosin heavy chain, skeletal muscle, adult-like [K24220]
  104295656: myosin heavy chain, skeletal muscle, adult-like [K24220]
  104295657: myosin heavy chain, skeletal muscle, adult-like [K24220]
  104284354: myosin-6 [K17751]
  104285149: LOW QUALITY PROTEIN: myosin-7-like [K17751]
  MYH11 (104287837): myosin-11 isoform X1 [K10352]
  MYH9 (104283660): myosin-9 [K10352]
  MYH10 (104281939): myosin-10 isoform X1 [K10352]
  MYL1 (104288722): myosin light chain 1/3, skeletal muscle isoform isoform X1 [K05738]
  MYL3 (104282417): myosin light chain 3 [K12749]
  MYL4 (104285387): myosin light chain 4 [K12750]
  MYL2 (104282221): myosin regulatory light chain 2, ventricular/cardiac muscle isoform [K10351]
  MYL7 (104285068): myosin regulatory light chain 2, atrial isoform [K12754]
  MYL9 (104287607): myosin regulatory light polypeptide 9 [K12755]
  MYL10 (104286519): myosin regulatory light chain 10 [K12756]
  104281909: myosin regulatory light chain 2, smooth muscle minor isoform-like isoform X1 [K12757]
  104281910: myosin regulatory light chain 2, smooth muscle minor isoform isoform X1 [K12757]
  ACTA1 (104291844): actin, alpha skeletal muscle isoform X1 [K10354]
  ACTA2 (104289714): actin, aortic smooth muscle isoform X1 [K12313]
  ACTC1 (104288164): actin, alpha cardiac muscle 1 [K12314]
  104282023: actin, gamma-enteric smooth muscle [K12315]
  ACTB (104290146): actin, cytoplasmic 1 isoform X1 [K05692]
  TNNC1 (104291934): troponin C, slow skeletal and cardiac muscles isoform X1 [K05865]
  TNNI1 (104283165): troponin I, slow skeletal muscle [K10371]
  TNNC2 (104293965): troponin C, skeletal muscle [K12042]
  TNNI2 (104292621): troponin I, fast skeletal muscle [K12043]
  TNNT3 (104292623): troponin T, fast skeletal muscle [K12046]
  TNNT2 (104283164): LOW QUALITY PROTEIN: troponin T, cardiac muscle [K12045]
  104287025: tropomyosin beta chain-like [K10374]
  TPM3 (104292236): tropomyosin alpha-3 chain isoform X1 [K09290]
  TPM4 (104295419): tropomyosin alpha-4 chain isoform X1 [K10375]
